EMBL GEMs Collinsella phocaeensis Marseille P3245: Anaplerotic Reactions
Organism: Collinsella phocaeensis Marseille P3245
6 reactions and 6 genes.
The model file names no subsystems; reactions are grouped by the subsystem or pathway that their identifiers have in BiGG, VMH, KEGG or MetaCyc, so a group may be only a fragment of its pathway.

1. Malic enzyme (NAD), EC 1.1.1.39
   L-Malate + NAD+ -> CO2 + NADH + Pyruvate  (cytosol)
   Genes: WP_072414741.1

2. Malic enzyme (NADP), EC 1.1.1.40
   L-Malate + NADP+ -> CO2 + NADPH + Pyruvate  (cytosol)
   Genes: WP_072414741.1

3. Inorganic diphosphatase, EC 3.6.1.1
   H2O + Diphosphate -> H+ + 2 Phosphate  (cytosol)
   Genes: WP_072414589.1 or WP_072414724.1 or WP_072414956.1

4. Inorganic triphosphatase, EC 3.6.1.25
   H2O + Inorganic triphosphate -> H+ + Phosphate + Diphosphate  (cytosol)
   Genes: WP_072414589.1

5. Phosphoenolpyruvate carboxylase, EC 4.1.1.31
   CO2 + H2O + Phosphoenolpyruvate -> H+ + Oxaloacetate + Phosphate  (cytosol)
   Genes: WP_083581441.1

6. Phosphoenolpyruvate carboxykinase, EC 4.1.1.49
   ATP + Oxaloacetate -> ADP + CO2 + Phosphoenolpyruvate  (cytosol)
   Genes: WP_072415304.1